Glycine, serine, alanine, and threonine metabolism in Bordetella bronchialis AU3182
Subsystem of EMBL GEMs Bordetella bronchialis AU3182, a genome-scale metabolic model of Bordetella bronchialis AU3182. It holds 3 reactions and 4 genes.
The model file names no subsystems; reactions are grouped by the subsystem or pathway that their identifiers have in BiGG, VMH, KEGG or MetaCyc, so a group may be only a fragment of its pathway.

reaction | equation | compartment | EC | gene rule | PMID
HSDx | L-Homoserine + NAD+ <-> L-Aspartate 4-semialdehyde + H+ + NADH | cytosol | 1.1.1.3 | WP_066352622.1 | -
THRA2i: L-allo-Threonine Aldolase | L-Allo-threonine -> Acetaldehyde + Glycine | cytosol | 4.1.2.5 | WP_066346796.1 or WP_066355843.1 or WP_082993851.1 | -
THRAi: Threonine aldolase | L-Threonine -> Acetaldehyde + Glycine | cytosol | 4.1.2.5 | WP_066346796.1 or WP_066355843.1 or WP_082993851.1 | -